MapMan bin: Cellular respiration > oxidative phosphorylation > cytochrome c oxidase complex > components > COX5b component
Species: Ostreococcus lucimarinus
Database: MapMan bin assignment (Mercator4 X4, Ensembl Plants 39)
Identifier: 2.4.5.1.4
Parent bin: Cellular respiration > oxidative phosphorylation > cytochrome c oxidase complex > components

Genes assigned to this bin (1):
- OSTLU_28952 (predicted protein)
